Vitamin B6 metabolism - Bacillus nitratireducens
KEGG pathway bnt00750
Organism: Bacillus nitratireducens (Prokaryotes > Bacteria > Bacilli > Bacillus)
The steps and any description are KEGG's general ones. This genome's genes are matched to them by orthology.
Class: Metabolism > Metabolism of cofactors and vitamins

[Reactions]
* 2-Oxo-3-hydroxy-4-phosphobutanoate <=> O-Phospho-4-hydroxy-L-threonine. O-Phospho-4-hydroxy-L-threonine + 2-Oxoglutarate <=> 2-Oxo-3-hydroxy-4-phosphobutanoate + L-Glutamate (R05085, EC 2.6.1.52). Catalysed by phosphoserine aminotransferase: serC (GSN03_15460).
* D-Ribose 5-phosphate + D-Glyceraldehyde 3-phosphate + L-Glutamine => Pyridoxal phosphate. D-Ribose 5-phosphate + D-Glyceraldehyde 3-phosphate + L-Glutamine <=> Pyridoxal phosphate + L-Glutamate + 3 H2O + Orthophosphate (R10089, EC 4.3.3.6). Catalysed by pyridoxal 5'-phosphate synthase pdxS subunit: pdxS (GSN03_00075); pyridoxal 5'-phosphate synthase pdxT subunit: pdxT (GSN03_00080).
* O-Phospho-4-hydroxy-L-threonine => 4-Hydroxy-L-threonine. O-Phospho-4-hydroxy-L-threonine + H2O <=> 4-Hydroxy-L-threonine + Orthophosphate (R05086, EC 4.2.3.1). Catalysed by threonine synthase: thrC (GSN03_09615).
* Pyridoxal => Pyridoxal phosphate. ATP + Pyridoxal <=> ADP + Pyridoxal phosphate (R00174, EC 2.7.1.35). Catalysed by pyridoxine kinase: pdxK (GSN03_25935).
* Pyridoxine => Pyridoxine phosphate. ATP + Pyridoxine <=> ADP + Pyridoxine phosphate (R01909, EC 2.7.1.35). Catalysed by pyridoxine kinase: pdxK.
* Pyridoxamine => Pyridoxamine phosphate. ATP + Pyridoxamine <=> ADP + Pyridoxamine phosphate (R02493, EC 2.7.1.35). Catalysed by pyridoxine kinase: pdxK.

[Modules complete in this genome]
* Pyridoxal phosphate biosynthesis, R5P + glyceraldehyde-3P + glutamine => pyridoxal-P (M00916)
